EMBL GEMs Pontibacter roseus DSM 17521: Pyrimidine metabolism
Organism: Pontibacter roseus DSM 17521
4 reactions and 3 genes.
The model file names no subsystems; reactions are grouped by the subsystem or pathway that their identifiers have in BiGG, VMH, KEGG or MetaCyc, so a group may be only a fragment of its pathway.

reaction | equation | compartment | EC | gene rule | PMID
DCTP deaminase | CTP + H+ + H2O → Ammonium + UTP | cytosol | 3.5.4.13 | WP_018477397.1 | -
ITP:cytidine 5'-phosphotransferase | Cytidine + ITP → CMP + H+ + IDP | cytosol | 2.7.1.48 | WP_018476940.1 | -
Pyruvate kinase(5) | H+ + IDP + Phosphoenolpyruvate → ITP + Pyruvate | cytosol | 2.7.1.40 | WP_018479420.1 | -
Uridine kinase (ITP:Uridine) | ITP + Uridine → H+ + IDP + UMP | cytosol | 2.7.1.48 | WP_018476940.1 | -

Genes: WP_018477397.1, WP_018476940.1, WP_018479420.1